Gut microbiome atlas model msp_0454: alpha-Linolenic acid metabolism
Organism: unclassified Clostridium (metagenomic species pangenome msp_0454)
3 reactions.
The model file names no subsystems; reactions are grouped by the subsystem or pathway that their identifiers have in BiGG, VMH, KEGG or MetaCyc, so a group may be only a fragment of its pathway.

reaction | equation | compartment | EC | gene rule | PMID
rxn07679 | H2O + trans-2-Enoyl-OPC8-CoA → 3-Hydroxy-OPC8-CoA | cytosol | 4.2.1.17, 4.2.1.74 | - | -
rxn07683 | H2O + trans-2-Enoyl-OPC6-CoA → 3-Hydroxy-OPC6-CoA | cytosol | 4.2.1.17, 4.2.1.74 | - | -
rxn07687 | H2O + trans-2-Enoyl-OPC4-CoA → 3-Hydroxy-OPC4-CoA | cytosol | 4.2.1.17, 4.2.1.74 | - | -